tetrahydrofolate biosynthesis

Organism: Zea mays Oh7B
Source: MaizeGDB_E2P2_Oh7B E2P2 pathway table (computationally predicted pathway/genome database)

Reaction steps:
1. (7,8-dihydropterin-6-yl)methyl diphosphate + 4-aminobenzoate => 7,8-dihydropteroate + diphosphate (EC 2.5.1.15; H2PTEROATESYNTH-RXN)
   enzyme: dihydropteroate synthase, encoded by Zm00038ab327670
2. L-glutamate + 7,8-dihydropteroate + ATP => H+ + 7,8-dihydrofolate monoglutamate + phosphate + ADP (EC 6.3.2.12; DIHYDROFOLATESYNTH-RXN)
   enzyme: dihydrofolate synthase, encoded by Zm00038ab139950, Zm00038ab385510, Zm00038ab385530
3. a 7,8-dihydrofolate + NADPH + H+ => a tetrahydrofolate + NADP+ (EC 1.5.1.3; DIHYDROFOLATEREDUCT-RXN)
   enzyme: dihydrofolate reductase, encoded by Zm00038ab083220, Zm00038ab114080, Zm00038ab115080, Zm00038ab172530, Zm00038ab182410, Zm00038ab338830

Genes (10): Zm00038ab327670, Zm00038ab139950, Zm00038ab385510, Zm00038ab385530, Zm00038ab083220, Zm00038ab114080, Zm00038ab115080, Zm00038ab172530, Zm00038ab182410, Zm00038ab338830

Identifier: PWY-6614
Synonyms: folic acid biosynthesis I; folate biosynthesis I; THF biosynthesis I
Pathway class: Folate Biosynthesis
Linked pathways: 5,6,7,8-tetrahydrofolate -> folate polyglutamylation; (7,8-dihydropterin-6-yl)methyl diphosphate -> 6-hydroxymethyl-dihydropterin diphosphate biosynthesis I; 4-aminobenzoate -> 4-aminobenzoate biosynthesis; a tetrahydrofolate -> folate polyglutamylation
Evidence in the reference record: experimental

Summary (from the reference record of this pathway):
General Background Tetrahydrofolate (vitamin B9) and its derivatives, commonly termed folates, are essential cofactors that facilitate the transfer of one-carbon units from donor molecules into important biosynthetic pathways leading to methionine, purine, and pyrimidine biosynthesis. Folates also mediate the interconversion of serine and glycine, play a role in histidine catabolism [PMID 11001804], and in plants are also involved in photorespiration, amino acid metabolism and chloroplastic protein biosynthesis [PMID 11960743] [PMID 12644692]. Folates are abundant in green leaves, and folic acid was initially isolated from a large amount (four tons) of spinach leaves. The name folate is derived from the Latin folium (leaf) [PMID 3067148]. Folates are modified by the addition of glutamate moieties conjugated one to another via a series of γ-glutamyl links to form an oligo-γ-glutamyl tail. The polyglutamylated forms are usually preferred by the enzymes that use folates since the turnover rate of those compounds is markedly increased [PMID 9190084]. In addition, in eukaryotic cells the glutamylated forms of folate facilitate the retention of the vitamin within the cell and its subcellular compartments [PMID 1916088]. The product of this pathway, tetrahydropteroyl mono-L-glutamate (tetrahydropteroylmonoglutamate, H4PteGlu1, THF), is merely the parent structure of this large family of coenzymes. Members of the family differ in the oxidation state of the pteridine ring, the character of the one-carbon substituent at the N5 and N10 positions (see folate transformations I), and the number of conjugated glutamate residues (see folate polyglutamylation). About This Pathway This pathway for the de novo biosynthesis of folates is found in bacteria, fungi, and plants. Folates are tripartite molecules and are made up of a pterin, 4-aminobenzoate and L-glutamate moieties. The first two are synthesized from GTP and chorismate, respectively (see pathway 6-hydroxymethyl-dihydropterin diphosphate biosynthesis I for the biosynthesis of the former). The consecutive action of the FolK, FolP, FolC, and FolA enzymes finally produces the final product, tetrahydropteroyl mono-L-glutamate [PMID 12039964]. In plants the pterin moiety is formed from GTP in the cytosol, which couples to pABA (synthesized in plastids) in mitochondria followed by subsequent glutamylation and reduction steps which may take place in cytosol, mitochondria and plastids [PMID 11960743, 11752472]. The recent discovery that folylpolyglutamate synthases are present in cytosol, mitochondria and plastids with each of them encoded by a different gene in Arabidopsis thaliana [PMID 11752472] points to the fact that at least parts of the pathway can be carried out independently in those compartments. In addition to the de novo pathway, many organisms also possess salvage pathways that are used to re-synthesize tetrahydrofolate from breakdown products of folates in the cell, such as 5 or 10-formyl-tetrahydrofolate. About Folates In Animals While plants and many microorganisms can synthesize folate coenzymes by the de novo synthesis pathway, vertebrates are absolutely dependent on nutritional sources, making folate a vitamin. Food folates exist mainly as N5-methyl-tetrahydropteroyl mono-L-glutamate (5-methyl-H4PteGlun) and 10-formyl-tetrahydrofolate mono-L-glutamate (formyl-H4PteGlun) [PMID 405403]. Polyglutamyl folates are hydrolyzed to folylmonoglutamates by γ-glutamyl hydrolase, and metabolized within the enterocyte into 5-methyl-H4PteGlu1. This monoglutamyl folate coenzyme is the plasma form of the vitamin [PMID 13906633, 2736319], and is transported to peripheral tissues where it is demethylated by the vitamin B12-dependent folylpolyglutamate γ-glutamyl hydrolase to monoglutamyl tetrahydrofolate (H4PteGlu1). Insufficient supply of the vitamin in vertebrates leads to anemia in adults, and has been shown to cause neural tube malformation in human embryos [PMID 11744531]. In addition, folate defficiency has been linked to a number of other birth defects, several types of cancer, dementia, affective disorders, Down's syndrom, and serious conditions affecting pregnancy outcome (for a review, see [PMID 11001804]).
